Target: Ankdd1a
Organism: Mus musculus (translated from human by orthology)
Identifier: A0A1L1ST07

Regulation collected from pathway and interaction resources:
Myc (Myc proto-oncogene protein) inhibits Ankdd1a [SPIKE; PMID 17093053]